Organism: Corynebacterium kalinowskii. Proteins placed by automatic annotation (unreviewed entries).

Sub-pathway: UDP-N-acetyl-alpha-D-glucosamine from N-acetyl-alpha-D-glucosamine 1-phosphate
Step 1 of 1: UDP-N-acetylglucosamine diphosphorylase (EC 2.7.7.23); glucosamine-1-phosphate N-acetyltransferase (EC 2.3.1.157). Genes: glmU (CKALI_08115, A0A6B8VE77)
  N-acetyl-alpha-D-glucosamine 1-phosphate + UTP + H(+) = UDP-N-acetyl-alpha-D-glucosamine + diphosphate [RHEA:13509]
  alpha-D-glucosamine 1-phosphate + acetyl-CoA = N-acetyl-alpha-D-glucosamine 1-phosphate + CoA + H(+) [RHEA:13725]

Pathway: UDP-N-acetyl-alpha-D-glucosamine biosynthesis (nucleotide-sugar biosynthesis) in Corynebacterium kalinowskii.
